Pathway: Glycolysis / Gluconeogenesis - Vermiphilus pyriformis
KEGG pathway vpm00010
Organism: Vermiphilus pyriformis (Prokaryotes > Bacteria > Bacteria incertae sedis > Vermiphilus)
The steps and any description are KEGG's general ones. This genome's genes are matched to them by orthology.
Class: Metabolism > Carbohydrate metabolism

Glycolysis is the process of converting glucose into pyruvate and generating small amounts of ATP (energy) and NADH (reducing power). It is a central pathway that produces important precursor metabolites: six-carbon compounds of glucose-6P and fructose-6P and three-carbon compounds of glycerone-P, glyceraldehyde-3P, glycerate-3P, phosphoenolpyruvate, and pyruvate. Acetyl-CoA, another important precursor metabolite, is produced by oxidative decarboxylation of pyruvate. When the enzyme genes of this pathway are examined in completely sequenced genomes, the reaction steps of three-carbon compounds from glycerone-P to pyruvate form a conserved core module, which is found in almost all organisms and which sometimes contains operon structures in bacterial genomes. Gluconeogenesis is a synthesis pathway of glucose from noncarbohydrate precursors. It is essentially a reversal of glycolysis with minor variations of alternative paths.

Reactions:
- alpha-D-Glucose 6-phosphate <=> D-Fructose 6-phosphate (R13199, EC 5.3.1.9). Catalysed by glucose-6-phosphate isomerase: KG892_03950.
- D-Fructose 1,6-bisphosphate <=> Glycerone phosphate + D-Glyceraldehyde 3-phosphate (R01068, EC 4.1.2.13). Catalysed by fructose 1,6-bisphosphate aldolase/phosphatase: KG892_02220.
- Glycerone phosphate <=> D-Glyceraldehyde 3-phosphate. D-Glyceraldehyde 3-phosphate <=> Glycerone phosphate (R01015, EC 5.3.1.1). Catalysed by triosephosphate isomerase (TIM): KG892_02950.
- D-Fructose 1,6-bisphosphate => D-Fructose 6-phosphate. D-Fructose 1,6-bisphosphate + H2O <=> D-Fructose 6-phosphate + Orthophosphate (R00762, EC 3.1.3.11). Catalysed by fructose 1,6-bisphosphate aldolase/phosphatase: KG892_02220.
- alpha-D-Glucose 6-phosphate <=> beta-D-Glucose 6-phosphate (R02739, EC 5.3.1.9). Catalysed by glucose-6-phosphate isomerase: KG892_03950.
- alpha-D-Glucose 6-phosphate <=> beta-D-Fructose 6-phosphate (R02740, EC 5.3.1.9). Catalysed by glucose-6-phosphate isomerase: KG892_03950.
- D-Glucose 1-phosphate <=> alpha-D-Glucose 6-phosphate (R00959, EC 5.4.2.2). Catalysed by phosphomannomutase / phosphoglucomutase: KG892_05465.
